ecModel (Yeast-Species-GEMs, ec_Eremothecium_sinecaudum_GEM): Cysteine and methionine metabolism
Organism: Eremothecium sinecaudum
62 reactions and 31 genes.

1. 2-oxo-4-methyl-3-carboxypentanoate decarboxylation, EC 2.6.1.42
   (2S)-2-isopropyl-3-oxosuccinate + H+ => 4-methyl-2-oxopentanoate + CO2  (cytoplasm)
   Genes: BAT2 [YJR148W]

2. leucine transaminase (reversible), EC 2.6.1.42
   4-methyl-2-oxopentanoate + L-glutamate => 2-oxoglutarate + L-leucine  (cytoplasm)
   Genes: BAT2 [YJR148W]

3. isoleucine transaminase, EC 2.6.1.42
   2-oxoglutarate + L-isoleucine => (S)-3-methyl-2-oxopentanoate + L-glutamate  (cytoplasm)
   Genes: BAT2 [YJR148W]

4. isoleucine transaminase (reversible), EC 2.6.1.42
   (S)-3-methyl-2-oxopentanoate + L-glutamate => 2-oxoglutarate + L-isoleucine  (cytoplasm)
   Genes: BAT2 [YJR148W]

5. leucine transaminase, EC 2.6.1.42
   2-oxoglutarate + L-leucine => 4-methyl-2-oxopentanoate + L-glutamate  (cytoplasm)
   Genes: BAT2 [YJR148W]

6. 2-aminoadipate transaminase, EC 2.6.1.39, 2.6.1.57, 2.6.1.7
   2-oxoadipic acid + L-glutamate => 2-oxoglutarate + L-2-aminoadipate  (cytoplasm)
   Genes: ARO8 [A0A0X8HUV6_9SACH] or BNA3 [A0A109UXD9_9SACH]

7. phenylalanine transaminase, EC 2.6.1.39, 2.6.1.57
   2-oxoglutarate + L-phenylalanine => keto-phenylpyruvate + L-glutamate  (cytoplasm)
   Genes: ARO8 [A0A0X8HUV6_9SACH]

8. phenylalanine transaminase (reversible), EC 2.6.1.39, 2.6.1.57
   keto-phenylpyruvate + L-glutamate => 2-oxoglutarate + L-phenylalanine  (cytoplasm)
   Genes: ARO8 [A0A0X8HUV6_9SACH]

9. tryptophan transaminase, EC 2.6.1.39, 2.6.1.57
   2-oxoglutarate + L-tryptophan => indole-3-pyruvate + L-glutamate  (cytoplasm)
   Genes: ARO8 [A0A0X8HUV6_9SACH]

10. gamma-glutamylcysteine synthetase, EC 6.3.2.2
   ATP + L-cysteine + L-glutamate => ADP + H+ + L-gamma-glutamyl-L-cysteine + phosphate  (cytoplasm)
   Genes: GSH1 [A0A109UXX6_9SACH]

11. glutathione synthetase (No1)
   ATP + L-gamma-glutamyl-L-cysteine + L-glycine + 2.1368e-05 prot_A0A109UWM6 => ADP + glutathione + H+ + phosphate  (cytoplasm)
   Genes: GSH2 [A0A109UWM6_9SACH]

12. tyrosine transaminase, EC 2.6.1.39, 2.6.1.57
   3-(4-hydroxyphenyl)pyruvate + L-glutamate => 2-oxoglutarate + L-tyrosine  (cytoplasm)
   Genes: ARO8 [A0A0X8HUV6_9SACH]

13. valine transaminase, EC 2.6.1.42
   2-oxoglutarate + L-valine => 3-methyl-2-oxobutanoate + L-glutamate  (cytoplasm)
   Genes: BAT2 [YJR148W]

14. valine transaminase (reversible), EC 2.6.1.42
   3-methyl-2-oxobutanoate + L-glutamate => 2-oxoglutarate + L-valine  (cytoplasm)
   Genes: BAT2 [YJR148W]

15. 2-aminoadipate transaminase (reversible), EC 2.6.1.39, 2.6.1.57, 2.6.1.7
   2-oxoglutarate + L-2-aminoadipate => 2-oxoadipic acid + L-glutamate  (cytoplasm)
   Genes: ARO8 [A0A0X8HUV6_9SACH] or BNA3 [A0A109UXD9_9SACH]

16. aspartate transaminase (reversible) (arm)
   L-glutamate + oxaloacetate => pmet_r_0216_REV  (cytoplasm)
   Genes: AAT2 [A0A0X8HUJ6_9SACH] or AAT1 [A0A125RDX8_9SACH]

17. aspartate transaminase (reversible) (No1)
   4.8393e-07 prot_A0A0X8HUJ6 + pmet_r_0216_REV => 2-oxoglutarate + L-aspartate  (cytoplasm)
   Genes: AAT2 [A0A0X8HUJ6_9SACH]

18. tyrosine transaminase (reversible), EC 2.6.1.39, 2.6.1.57
   2-oxoglutarate + L-tyrosine => 3-(4-hydroxyphenyl)pyruvate + L-glutamate  (cytoplasm)
   Genes: ARO8 [A0A0X8HUV6_9SACH]

19. aspartate transaminase (arm)
   2-oxoglutarate + L-aspartate => pmet_r_0216  (cytoplasm)
   Genes: AAT2 [A0A0X8HUJ6_9SACH] or AAT1 [A0A125RDX8_9SACH]

20. aspartate transaminase (No1)
   pmet_r_0216 + 8.6266e-07 prot_A0A0X8HUJ6 => L-glutamate + oxaloacetate  (cytoplasm)
   Genes: AAT2 [A0A0X8HUJ6_9SACH]

21. malate dehydrogenase, cytoplasmic (reversible), EC 1.1.1.37
   H+ + NADH + oxaloacetate => (S)-malate + NAD  (cytoplasm)
   Genes: MDH2 [A0A120K0R4_9SACH]

22. malate dehydrogenase, cytoplasmic, EC 1.1.1.37
   (S)-malate + NAD => H+ + NADH + oxaloacetate  (cytoplasm)
   Genes: MDH2 [A0A120K0R4_9SACH]

23. aspartate transaminase (No2)
   pmet_r_0216 + 8.6266e-07 prot_A0A125RDX8 => L-glutamate + oxaloacetate  (cytoplasm)
   Genes: AAT1 [A0A125RDX8_9SACH]

24. L-erythro-4-hydroxyglutamate:2-oxoglutarate aminotransferase (No1)
   2-oxoglutarate + erythro-4-hydroxy-L-glutamic acid + 8.6266e-07 prot_A0A0X8HUJ6 => 4-hydroxy-2-oxoglutarate + L-glutamate  (cytoplasm)
   Genes: AAT2 [A0A0X8HUJ6_9SACH]

25. aspartate kinase (No1)
   ATP + L-aspartate + 1.2237e-06 prot_A0A0X8HRB7 => 4-phospho-L-aspartate + ADP  (cytoplasm)
   Genes: HOM3 [A0A0X8HRB7_9SACH]

26. aspartate-semialdehyde dehydrogenase, EC 1.2.1.11
   4-phospho-L-aspartate + H+ + NADPH => L-aspartate 4-semialdehyde + NADP(+) + phosphate  (cytoplasm)
   Genes: HOM2 [A0A109UX83_9SACH]

27. homoserine dehydrogenase (NADH), EC 1.1.1.3
   H+ + L-aspartate 4-semialdehyde + NADH => L-homoserine + NAD  (cytoplasm)
   Genes: HOM6 [A0A0X8HT38_9SACH]

28. homoserine O-trans-acetylase, EC 2.3.1.31
   acetyl-CoA + L-homoserine => CoA + O-acetyl-L-homoserine  (cytoplasm)
   Genes: MET2 [A0A120K1N4_9SACH]

29. cystathionine gamma-synthase, EC 2.5.1.48
   L-cysteine + O-acetyl-L-homoserine => acetate + H+ + L-cystathionine  (cytoplasm)
   Genes: STR2 [YJR130C]

30. cystathionine b-lyase, EC 4.4.1.8
   H2O + L-cystathionine => ammonium + L-homocysteine + pyruvate  (cytoplasm)
   Genes: STR3 [A0A0X8HT80_9SACH]

31. 5-methyltetrahydropteroyltriglutamate-homocysteine S-methyltransferase, EC 2.1.1.14
   5-methyltetrahydropteroyltri-L-glutamic acid + L-homocysteine => L-methionine + tetrahydropteroyltri-L-glutamic acid  (cytoplasm)
   Genes: MET6 [A0A0X8HVT1_9SACH]

32. methionine adenosyltransferase (No1)
   ATP + H2O + L-methionine + 3.1458 prot_A0A109UVW4 => diphosphate + phosphate + S-adenosyl-L-methionine  (cytoplasm)
   Genes: AW171_hschr31359 [A0A109UVW4_9SACH]

33. homocysteine S-methyltransferase, EC 2.1.1.10
   L-homocysteine + S-adenosyl-L-methionine => H+ + L-methionine + S-adenosyl-L-homocysteine  (cytoplasm)
   Genes: MHT1 [YLL062C] or AW171_hschr63646 [A0A120K2I7_9SACH]

34. adenosylhomocysteinase (No1)
   H2O + S-adenosyl-L-homocysteine + 0.00035162 prot_A0A109V0F0 => adenosine + L-homocysteine  (cytoplasm)
   Genes: SAH1 [A0A109V0F0_9SACH]

35. methionine synthase, EC 2.1.1.14
   5-methyltetrahydrofolate + L-homocysteine => H+ + L-methionine + THF  (cytoplasm)
   Genes: MET6 [A0A0X8HVT1_9SACH]

36. cystathionine beta-synthase (No1)
   L-homocysteine + L-serine + 1.292e-05 prot_A0A120K2R5 => H2O + L-cystathionine  (cytoplasm)
   Genes: CYS4 [A0A120K2R5_9SACH]

37. cystathionine g-lyase, EC 4.4.1.1
   H2O + L-cystathionine => 2-oxobutanoate + ammonium + L-cysteine  (cytoplasm)
   Genes: CYS3 [A0A125RDX4_9SACH]

38. O-succinylhomoserine lyase (L-cysteine), EC 4.4.1.1
   L-cysteine + O-succinyl-L-homoserine => H+ + L-cystathionine + succinate  (cytoplasm)
   Genes: YLL058W or YML082W [A0A0X8HVD8_9SACH] or CYS3 [A0A125RDX4_9SACH]

39. O-succinylhomoserine lyase (L-cysteine) (reversible), EC 4.4.1.1
   H+ + L-cystathionine + succinate => L-cysteine + O-succinyl-L-homoserine  (cytoplasm)
   Genes: YLL058W or YML082W [A0A0X8HVD8_9SACH] or CYS3 [A0A125RDX4_9SACH]

40. adenosylmethionine decarboxylase (No1)
   H+ + S-adenosyl-L-methionine + 0.0001634 prot_A0A120K0U5 => CO2 + S-adenosylmethioninamine  (cytoplasm)
   Genes: SPE2 [A0A120K0U5_9SACH]

41. spermidine synthase, EC 2.5.1.16
   putrescine + S-adenosylmethioninamine => 5'-S-methyl-5'-thioadenosine + H+ + spermidine  (cytoplasm)
   Genes: SPE3 [A0A109UWB7_9SACH]

42. 5'-methylthioadenosine phosphorylase (No1)
   5'-S-methyl-5'-thioadenosine + phosphate + 0.0010684 prot_A0A0X8HWF9 => adenine + S-methyl-5-thio-alpha-D-ribose 1-phosphate  (cytoplasm)
   Genes: MEU1 [A0A0X8HWF9_9SACH]

43. homoserine dehydrogenase (NADP), EC 1.1.1.3
   H+ + L-aspartate 4-semialdehyde + NADPH => L-homoserine + NADP(+)  (cytoplasm)
   Genes: HOM6 [A0A0X8HT38_9SACH]

44. aspartate transaminase (reversible) (No2)
   4.8393e-07 prot_A0A125RDX8 + pmet_r_0216_REV => 2-oxoglutarate + L-aspartate  (cytoplasm)
   Genes: AAT1 [A0A125RDX8_9SACH]

45. L-serine deaminase, EC 4.3.1.17, 4.3.1.19
   L-serine => ammonium + pyruvate  (cytoplasm)
   Genes: CHA1 [A0A109UY57_9SACH]

46. L-threonine deaminase, EC 4.3.1.17, 4.3.1.19
   L-threonine => 2-oxobutanoate + ammonium  (cytoplasm)
   Genes: CHA1 [A0A109UY57_9SACH]

47. 2-oxo-4-methyl-3-carboxypentanoate decarboxylation (No1)
   (2S)-2-isopropyl-3-oxosuccinate [mitochondrion] + H+ [mitochondrion] + 2.2474e-07 prot_A0A0X8HUY9 [cytoplasm] => 4-methyl-2-oxopentanoate [mitochondrion] + CO2 [mitochondrion]
   Genes: BAT1 [A0A0X8HUY9_9SACH]

48. leucine transaminase (reversible) (No1)
   4-methyl-2-oxopentanoate [mitochondrion] + L-glutamate [mitochondrion] + 2.584e-07 prot_A0A0X8HUY9 [cytoplasm] => 2-oxoglutarate [mitochondrion] + L-leucine [mitochondrion]
   Genes: BAT1 [A0A0X8HUY9_9SACH]

49. L-erythro-4-hydroxyglutamate:2-oxoglutarate aminotransferase, EC 2.6.1.1
   2-oxoglutarate + erythro-4-hydroxy-L-glutamic acid => 4-hydroxy-2-oxoglutarate + L-glutamate  (mitochondrion)
   Genes: AAT1 [A0A125RDX8_9SACH]

50. aspartate transaminase, EC 2.6.1.1
   L-glutamate + oxaloacetate => 2-oxoglutarate + L-aspartate  (mitochondrion)
   Genes: AAT1 [A0A125RDX8_9SACH]

51. isoleucine transaminase (No1)
   2-oxoglutarate [mitochondrion] + L-isoleucine [mitochondrion] + 2.584e-07 prot_A0A0X8HUY9 [cytoplasm] => (S)-3-methyl-2-oxopentanoate [mitochondrion] + L-glutamate [mitochondrion]
   Genes: BAT1 [A0A0X8HUY9_9SACH]

52. isoleucine transaminase (reversible) (No1)
   (S)-3-methyl-2-oxopentanoate [mitochondrion] + L-glutamate [mitochondrion] + 2.584e-07 prot_A0A0X8HUY9 [cytoplasm] => 2-oxoglutarate [mitochondrion] + L-isoleucine [mitochondrion]
   Genes: BAT1 [A0A0X8HUY9_9SACH]

53. leucine transaminase (No1)
   2-oxoglutarate [mitochondrion] + L-leucine [mitochondrion] + 3.0933e-07 prot_A0A0X8HUY9 [cytoplasm] => 4-methyl-2-oxopentanoate [mitochondrion] + L-glutamate [mitochondrion]
   Genes: BAT1 [A0A0X8HUY9_9SACH]

54. valine transaminase, mitochondiral (reversible) (No1)
   3-methyl-2-oxobutanoate [mitochondrion] + L-glutamate [mitochondrion] + 2.584e-07 prot_A0A0X8HUY9 [cytoplasm] => 2-oxoglutarate [mitochondrion] + L-valine [mitochondrion]
   Genes: BAT1 [A0A0X8HUY9_9SACH]

55. valine transaminase, mitochondiral (No1)
   2-oxoglutarate [mitochondrion] + L-valine [mitochondrion] + 2.2474e-07 prot_A0A0X8HUY9 [cytoplasm] => 3-methyl-2-oxobutanoate [mitochondrion] + L-glutamate [mitochondrion]
   Genes: BAT1 [A0A0X8HUY9_9SACH]

56. purine-nucleoside phosphorylase (No1)
   nicotinamide ribose + phosphate + 4.9603e-06 prot_A0A0X8HWF9 + 4.9603e-06 prot_A0A0X8HTP1 + 4.9603e-06 prot_A0A0X8HUE8 => alpha-D-ribose 1-phosphate(2-) + H+ + nicotinamide  (cytoplasm)
   Genes: URH1 [A0A0X8HUE8_9SACH] and MEU1 [A0A0X8HWF9_9SACH] and PNP1 [A0A0X8HTP1_9SACH]

57. aspartate transaminase (No1)
   2-oxoglutarate [peroxisome] + L-aspartate [peroxisome] + 8.6266e-07 prot_A0A0X8HUJ6 [cytoplasm] => L-glutamate [peroxisome] + oxaloacetate [peroxisome]
   Genes: AAT2 [A0A0X8HUJ6_9SACH]

58. tyrosine transaminase (No1)
   3-(4-hydroxyphenyl)pyruvate [peroxisome] + L-glutamate [peroxisome] + 4.1459e-07 prot_A0A0X8HUJ6 [cytoplasm] => 2-oxoglutarate [peroxisome] + L-tyrosine [peroxisome]
   Genes: AAT2 [A0A0X8HUJ6_9SACH]

59. L-erythro-4-hydroxyglutamate:2-oxoglutarate aminotransferase (No1)
   2-oxoglutarate [peroxisome] + erythro-4-hydroxy-L-glutamic acid [peroxisome] + 8.6266e-07 prot_A0A0X8HUJ6 [cytoplasm] => 4-hydroxy-2-oxoglutarate [peroxisome] + L-glutamate [peroxisome]
   Genes: AAT2 [A0A0X8HUJ6_9SACH]

60. aspartate transaminase (reversible) (No1)
   L-glutamate [peroxisome] + oxaloacetate [peroxisome] + 4.8393e-07 prot_A0A0X8HUJ6 [cytoplasm] => 2-oxoglutarate [peroxisome] + L-aspartate [peroxisome]
   Genes: AAT2 [A0A0X8HUJ6_9SACH]

61. malate dehydrogenase (No1)
   (S)-malate [mitochondrion] + NAD [mitochondrion] + 1.5432e-05 prot_A0A0X8HS93 [cytoplasm] => H+ [mitochondrion] + NADH [mitochondrion] + oxaloacetate [mitochondrion]
   Genes: MDH1 [A0A0X8HS93_9SACH]

62. malate dehydrogenase (reversible) (No1)
   H+ [mitochondrion] + NADH [mitochondrion] + oxaloacetate [mitochondrion] + 3.2413e-08 prot_A0A0X8HS93 [cytoplasm] => (S)-malate [mitochondrion] + NAD [mitochondrion]
   Genes: MDH1 [A0A0X8HS93_9SACH]

Genes: ARO8, BNA3, BAT2, MET6, AAT1, HOM2, STR3, CYS3, STR2, GSH1, MHT1, AW171_hschr63646, HOM6, MET2, CHA1, MDH2, YLL058W, YML082W, SPE3, BAT1, MEU1, SAH1, SPE2, HOM3, AAT2, CYS4, GSH2, MDH1, AW171_hschr31359, URH1, PNP1